A KEGG organism pathway
Organism: Pasteurella multocida ATCC 43137 (Prokaryotes > Bacteria > other Gammaproteobacteria > Pasteurella)
Projected from a reference pathway through KEGG orthologs, so not all of it need apply to this organism.

## Reaction sequence 1
(1) Phosphoenolpyruvate + D-Erythrose 4-phosphate => 2-Dehydro-3-deoxy-D-arabino-heptonate 7-phosphate. Phosphoenolpyruvate + D-Erythrose 4-phosphate + H2O <=> 2-Dehydro-3-deoxy-D-arabino-heptonate 7-phosphate + Orthophosphate (R01826, EC 2.5.1.54). Catalysed by 3-deoxy-7-phosphoheptulonate synthase: DR93_1495, DR93_1341.
(2) 2-Dehydro-3-deoxy-D-arabino-heptonate 7-phosphate => 3-Dehydroquinate. 2-Dehydro-3-deoxy-D-arabino-heptonate 7-phosphate <=> 3-Dehydroquinate + Orthophosphate (R03083, EC 4.2.3.4). Catalysed by 3-dehydroquinate synthase: aroB (DR93_743).
(3) 3-Dehydroquinate <=> 3-Dehydroshikimate. 3-Dehydroquinate <=> 3-Dehydroshikimate + H2O (R03084, EC 4.2.1.10). Catalysed by 3-dehydroquinate dehydratase II: aroQ (DR93_871).
(4) 3-Dehydroshikimate <=> Shikimate. Shikimate + NADP+ <=> 3-Dehydroshikimate + NADPH + H+ (R02413, EC 1.1.1.25). Catalysed by shikimate dehydrogenase: aroE (DR93_515).
(5) Shikimate => Shikimate 3-phosphate. ATP + Shikimate <=> ADP + Shikimate 3-phosphate (R02412, EC 2.7.1.71). Catalysed by shikimate kinase: aroK (DR93_742).
(6) Shikimate 3-phosphate <=> 5-O-(1-Carboxyvinyl)-3-phosphoshikimate. Phosphoenolpyruvate + Shikimate 3-phosphate <=> Orthophosphate + 5-O-(1-Carboxyvinyl)-3-phosphoshikimate (R03460, EC 2.5.1.19). Catalysed by 3-phosphoshikimate 1-carboxyvinyltransferase: aroA (DR93_1679).
(7) 5-O-(1-Carboxyvinyl)-3-phosphoshikimate => Chorismate. 5-O-(1-Carboxyvinyl)-3-phosphoshikimate <=> Chorismate + Orthophosphate (R01714, EC 4.2.3.5). Catalysed by chorismate synthase: aroC (DR93_1133).

## Reaction sequence 2
(1) Chorismate => Anthranilate. Chorismate + Ammonia <=> Anthranilate + Pyruvate + H2O (R00985, EC 4.1.3.27). Catalysed by anthranilate synthase component I: trpE (DR93_1363); anthranilate synthase component II: trpG (DR93_1362). Alternatively: Chorismate + L-Glutamine <=> Anthranilate + Pyruvate + L-Glutamate (R00986, EC 4.1.3.27). Catalysed by anthranilate synthase component I: trpE; anthranilate synthase component II: trpG.
(2) Anthranilate <=> N-(5-Phospho-D-ribosyl)anthranilate. N-(5-Phospho-D-ribosyl)anthranilate + Diphosphate <=> Anthranilate + 5-Phospho-alpha-D-ribose 1-diphosphate (R01073, EC 2.4.2.18). Catalysed by anthranilate phosphoribosyltransferase: trpD (DR93_1360).
(3) N-(5-Phospho-D-ribosyl)anthranilate <=> 1-(2-Carboxyphenylamino)-1-deoxy-D-ribulose 5-phosphate (R03509, EC 5.3.1.24). Catalysed by indole-3-glycerol phosphate synthase / phosphoribosylanthranilate isomerase: DR93_1359.
(4) 1-(2-Carboxyphenylamino)-1-deoxy-D-ribulose 5-phosphate <=> Indoleglycerol phosphate. 1-(2-Carboxyphenylamino)-1-deoxy-D-ribulose 5-phosphate <=> Indoleglycerol phosphate + CO2 + H2O (R03508, EC 4.1.1.48). Catalysed by indole-3-glycerol phosphate synthase / phosphoribosylanthranilate isomerase: DR93_1359.
(5) Indoleglycerol phosphate <=> L-Tryptophan. L-Serine + Indoleglycerol phosphate <=> L-Tryptophan + D-Glyceraldehyde 3-phosphate + H2O (R02722, EC 4.2.1.20). Catalysed by tryptophan synthase alpha chain: trpA (DR93_1356); tryptophan synthase beta chain: trpB (DR93_1357).

## Reaction sequence 3
(1) Chorismate <=> Prephenate (R01715, EC 5.4.99.5). Catalysed by chorismate mutase / prephenate dehydratase: DR93_1916; chorismate mutase / prephenate dehydrogenase: tyrA (DR93_1494).
(2) Prephenate => Phenylpyruvate. Prephenate <=> Phenylpyruvate + H2O + CO2 (R01373, EC 4.2.1.51). Catalysed by chorismate mutase / prephenate dehydratase: DR93_1916.
(3) Phenylpyruvate <=> L-Phenylalanine. L-Phenylalanine + 2-Oxoglutarate <=> Phenylpyruvate + L-Glutamate (R00694, EC 2.6.1.1, 2.6.1.9). Catalysed by aspartate aminotransferase: DR93_1451; histidinol-phosphate aminotransferase: hisC (DR93_1678), hisC (DR93_767).

## Reaction sequence 4
(1) Chorismate <=> Prephenate. Reaction R01715 (DR93_1916, tyrA), as in step 1 of reaction sequence 3.
(2) Prephenate <=> 3-(4-Hydroxyphenyl)pyruvate. Prephenate + NAD+ <=> 3-(4-Hydroxyphenyl)pyruvate + CO2 + NADH + H+ (R01728, EC 1.3.1.12). Catalysed by chorismate mutase / prephenate dehydrogenase: tyrA.
(3) 3-(4-Hydroxyphenyl)pyruvate <=> L-Tyrosine. L-Tyrosine + 2-Oxoglutarate <=> 3-(4-Hydroxyphenyl)pyruvate + L-Glutamate (R00734, EC 2.6.1.1, 2.6.1.9). Catalysed by aspartate aminotransferase: DR93_1451; histidinol-phosphate aminotransferase: hisC.

## Further reactions
* L-Arogenate => L-Phenylalanine. L-Arogenate <=> L-Phenylalanine + H2O + CO2 (R00691, EC 4.2.1.51). Catalysed by chorismate mutase / prephenate dehydratase: DR93_1916.
* Indoleglycerol phosphate <=> Indole. Indoleglycerol phosphate <=> Indole + D-Glyceraldehyde 3-phosphate (R02340, EC 4.2.1.20). Catalysed by tryptophan synthase alpha chain: trpA; tryptophan synthase beta chain: trpB.
* Indole => L-Tryptophan. L-Serine + Indole <=> L-Tryptophan + H2O (R00674, EC 4.2.1.20). Catalysed by tryptophan synthase alpha chain: trpA; tryptophan synthase beta chain: trpB.

The pathway described above: Phenylalanine, tyrosine and tryptophan biosynthesis - Pasteurella multocida ATCC 43137
KEGG pathway pmul00400
Class: Metabolism > Amino acid metabolism

## Modules complete in this genome
* Shikimate pathway, phosphoenolpyruvate + erythrose-4P => chorismate (M00022)
* Tryptophan biosynthesis, chorismate => tryptophan (M00023)
